Gut microbiome atlas model msp_0961: Exchange and demand reactions
Organism: unclassified Clostridiales 2 (metagenomic species pangenome msp_0961)
118 reactions.

Boundary reactions, boundary, both ways: Cl-; Cu2+; Mg; Ca2+; H2O; Fe2+; fe3; L-Alanine; L-Arginine; L-Asparagine; L-Aspartate; L-Cysteine; L-Glutamate; L-Glutamine; L-Histidine; L-Isoleucine; L-Leucine; L-Lysine; L-Methionine; L-Phenylalanine; L-Threonine; L-Tryptophan; L-Tyrosine; L-Valine; Glycine; L-Proline; Mn2+; Co2+; Folate; H+; Zn2+; L-Serine.
Boundary reactions, boundary, closed by default: Sulfate; NH3; Nitrite; O2; H2S; Amylotriose; BIOT; Cytidine; Cytosine; D-Alanine; Deoxyguanosine; Deoxyinosine; Deoxyuridine; D-Serine; Glycerol; GSH; Guanine; Homocysteine; L-Inositol; Ornithine; PPi; XAN; 5'-Deoxyadenosine; Calomide; Cbl; Citrate; Cys-Gly; Glycolaldehyde; Maltohexaose; Methanol; N-Acetyl-D-glucosamine; Putrescine; Spermidine; Taurine; Thiamin; Oxidized glutathione; Adenine; 4-Hydroxybenzoate; D-Glutamate; Siroheme; Pimelate; Neu5Ac; Nicotinamide ribonucleotide; 1,2-Diacyl-sn-glycerol dioctadecanoyl; Amylose; Melitose; H2O2; NO; Sulfite.
Boundary reactions, boundary, leaves the system: Biomass; D-Lactate; Ethanol; Formate; L-Lactate; Propionate; CO2; Acetate; Succinate; Acetaldehyde; Choline; Acetoacetate; Fumarate; Isovaleric acid.
Boundary reactions, boundary, enters the system: Phosphate; D-Glucose; Adenosine; AMP; Deoxyadenosine; D-Ribose; Heme; HYXN; Inosine; LACT; Maltose; Niacin; Pyridoxal; Riboflavin; Sucrose; Thymidine; Thyminose; Uracil; Uridine; PAN; D-Fructose; beta D-Galactose; Starch.